MapMan bin: Solute transport > primary active transport > P-type ATPase superfamily > P3 family > P3A-type proton-translocating ATPase (AHA)
Species: Oryza alta
Database: MapMan bin assignment (PLAZA 5.0)
Identifier: 24.1.2.3.1
Parent bin: Solute transport > primary active transport > P-type ATPase superfamily > P3 family

Genes assigned to this bin (24):
- GWHGAZTO000034
- GWHGAZTO000822
- GWHGAZTO000823
- GWHGAZTO016069
- GWHGAZTO021258
- GWHGAZTO021638
- GWHGAZTO022465
- GWHGAZTO026064
- GWHGAZTO031880
- GWHGAZTO034070
- GWHGAZTO037214
- GWHGAZTO042387
- GWHGAZTO045865
- GWHGAZTO047357
- GWHGAZTO052876
- GWHGAZTO067868
- GWHGAZTO072865
- GWHGAZTO075995
- GWHGAZTO083000
- GWHGAZTO086060
- GWHGAZTO090052
- GWHGAZTO094026
- GWHGAZTO098881
- GWHGAZTO098882
